One subsystem of Aeromonadaceae.ensembl (danielriosgarza/NutritionOrNature), a genome-scale metabolic model of Aeromonas cavernicola: 19 reactions and 2 genes.
The model file names no subsystems; reactions are grouped by the subsystem or pathway that their identifiers have in BiGG, VMH, KEGG or MetaCyc, so a group may be only a fragment of its pathway.

- Chloral hydrate + H+ + NADH <-> Trichloroethanol + NAD + H2O in the cytosol. Trichloroethanol:NAD+ oxidoreductase (EC 1.1.1.1), encoded by 1006623.3.peg.3602.
- 2,2-Dichlorooxirane + GSH <-> 2-(S-Glutathionyl)acetyl chloride + H+ + Cl- in the cytosol. 1,1-dichloroethylene-epoxide:glutathione S-(chloroepoxyethyl)transferase [2-(S-glutathionyl)acetyl-chloride-forming] (EC 2.5.1.18), encoded by 1283284.3.peg.1405.
- Chloroacetyl chloride + GSH <-> H+ + S-(2-Chloroacetyl)glutathione + Cl- in the cytosol. chloroacetyl-chloride:glutathione S-chloroacetyltransferase (EC 2.5.1.18), encoded by 1283284.3.peg.1405.
- 2-(S-Glutathionyl)acetyl chloride + GSH <-> H+ + 2-(S-Glutathionyl)acetyl glutathione + Cl- in the cytosol. 2-(S-glutathionyl)acetyl-chloride:glutathione 2-(S-glutathionyl)acetyltransferase (EC 2.5.1.18), encoded by 1283284.3.peg.1405.
- TCE + GSH <-> H+ + Cl- + DCVG in the cytosol. trichloroethene:glutathione S-(1,2-dichlorovinyl)transferase (EC 2.5.1.18), encoded by 1283284.3.peg.1405.
- (1S,2R)-Naphthalene epoxide + GSH <-> (1R)-Glutathionyl-(2R)-hydroxy-1,2-dihydronaphthalene in the cytosol. (1R)-glutathionyl-(2R)-hydroxy-1,2-dihydronaphthalene glutathione-lyase (epoxide-forming) (EC 2.5.1.18), encoded by 1283284.3.peg.1405.
- 1-Nitronaphthalene-7,8-oxide + GSH <-> 1-Nitro-7-hydroxy-8-glutathionyl-7,8-dihydronaphthalene in the cytosol. 1-nitro-7-hydroxy-8-glutathionyl-7,8-dihydronaphthalene glutathione-lyase (epoxide-forming) (EC 2.5.1.18), encoded by 1283284.3.peg.1405.
- GSH + 1,2-Dibromoethane <-> Glutathione episulfonium ion + H+ + 2 HBr in the cytosol. 1,2-dibromoethane:glutathione ethylenetransferase (episulfonium-forming) (EC 2.5.1.18), encoded by 1283284.3.peg.1405.
- GSH + 2-Bromoacetaldehyde <-> S-(Formylmethyl)glutathione + HBr + H+ in the cytosol. 2-bromoacetaldehyde:glutathione S-(formylmethyl)transferase (EC 2.5.1.18), encoded by 1283284.3.peg.1405.
- GSH + 1-Nitronaphthalene-7,8-oxide <-> 1-Nitro-7-glutathionyl-8-hydroxy-7,8-dihydronaphthalene in the cytosol. 1-nitro-7-glutathionyl-8-hydroxy-7,8-dihydronaphthalene glutathione-lyase (epoxide-forming) (EC 2.5.1.18), encoded by 1283284.3.peg.1405.
- GSH + (1R,2S)-Naphthalene epoxide <-> (1R)-Hydroxy-(2R)-glutathionyl-1,2-dihydronaphthalene in the cytosol. (1R)-hydroxy-(2R)-glutathionyl-1,2-dihydronaphthalene glutathione-lyase (epoxide-forming) (EC 2.5.1.18), encoded by 1283284.3.peg.1405.
- 1-Nitronaphthalene-5,6-oxide + GSH <-> 1-Nitro-5-hydroxy-6-glutathionyl-5,6-dihydronaphthalene in the cytosol. 1-nitro-5-hydroxy-6-glutathionyl-5,6-dihydronaphthalene glutathione-lyase (epoxide-forming) (EC 2.5.1.18), encoded by 1283284.3.peg.1405.
- GSH + 2,2-Dichloroacetaldehyde <-> S-(2,2-Dichloro-1-hydroxy)ethyl glutathione in the cytosol. S-(2,2-dichloro-1-hydroxy)ethyl-glutathione 2,2-dichloroacetaldehyde-lyase (glutathione-forming) (EC 2.5.1.18), encoded by 1283284.3.peg.1405.
- GSH + 1-Nitronaphthalene-5,6-oxide <-> 1-Nitro-5-glutathionyl-6-hydroxy-5,6-dihydronaphthalene in the cytosol. 1-nitro-5-glutathionyl-6-hydroxy-5,6-dihydronaphthalene glutathione-lyase (epoxide-forming) (EC 2.5.1.18), encoded by 1283284.3.peg.1405.
- Bromobenzene-3,4-oxide + GSH <-> 3,4-Dihydro-3-hydroxy-4-S-glutathionyl bromobenzene in the cytosol. 3,4-dihydro-3-hydroxy-4-S-glutathionyl bromobenzene glutathione-lyase (epoxide-forming) (EC 2.5.1.18), encoded by 1283284.3.peg.1405.
- GSH + (1S,2R)-Naphthalene epoxide <-> (1S)-Hydroxy-(2S)-glutathionyl-1,2-dihydronaphthalene in the cytosol. (1S)-hydroxy-(2S)-glutathionyl-1,2-dihydronaphthalene glutathione-lyase (epoxide-forming) (EC 2.5.1.18), encoded by 1283284.3.peg.1405.
- GSH + Benzo[a]pyrene-7,8-diol <-> H2O + 7,8-Dihydro-7-hydroxy-8-S-glutathionyl-benzo[a]pyrene in the cytosol. 7,8-dihydro-7-hydroxy-8-S-glutathionyl-benzo[a]pyrene hydrolase (EC 2.5.1.18), encoded by 1283284.3.peg.1405.
- Bromobenzene-2,3-oxide + GSH <-> 2,3-Dihydro-2-S-glutathionyl-3-hydroxy bromobenzene in the cytosol. 2,3-dihydro-2-S-glutathionyl-3-hydroxy bromobenzene glutathione-lyase (epoxide-forming) (EC 2.5.1.18), encoded by 1283284.3.peg.1405.
- Benzo[a]pyrene-4,5-oxide + GSH <-> 4,5-Dihydro-4-hydroxy-5-S-glutathionyl-benzo[a]pyrene in the cytosol. 4,5-dihydro-4-hydroxy-5-S-glutathionyl-benzo[a]pyrene glutathione-lyase (epoxide-forming) (EC 2.5.1.18), encoded by 1283284.3.peg.1405.

Genes: 1006623.3.peg.3602, 1283284.3.peg.1405

Subsystem: Metabolism of xenobiotics by cytochrome P450